Vitamin B6 metabolism in Paenibacillus ihumii DSM 100664
Subsystem of AGORA2 Paenibacillus ihumii DSM 100664, a genome-scale metabolic model of Paenibacillus ihumii DSM 100664, version 2.01. It holds 3 reactions and 8 genes.
Reactions are grouped by the subsystem they have in other AGORA2 strains.

- Glyceraldehyde 3-phosphate + L-glutamine + D-ribulose 5-phosphate(2-) => L-glutamate + 3 H2O + H+ + phosphate + Pyridoxal 5-phosphate in the cytoplasm. Pyridoxine biosynthesis glutamine amidotransferase (EC 2.4.2.-), encoded by BN2762_RS02275 or BN2762_RS02270 or BN2762_RS09505.
- L-glutamate + 2-Oxo-3-hydroxy-4-phosphobutanoate <=> 2-Oxoglutarate + O-Phospho-4-hydroxy-L-threonine in the cytoplasm. O-Phospho-4-hydroxy-L-threonine:2-oxoglutarate aminotransferase (EC 2.6.1.52), encoded by BN2762_RS21935 or BN2762_RS09510.
- H2O + O-Phospho-4-hydroxy-L-threonine => 4-Hydroxy-L-threonine + phosphate in the cytoplasm. 4-Hydroxy-L-threonine synthase (EC 4.2.3.1), encoded by BN2762_RS02855 or BN2762_RS14045 or BN2762_RS17980.